A KEGG organism pathway
Organism: Haliangium ochraceum (Prokaryotes > Bacteria > Myxococcota > Haliangium)
Genes are placed on KEGG's reference pathway by orthology. The organism may not use every step.

Reactions:
- O-1-Alk-1-enyl-2-acyl-sn-glycero-3-phosphoethanolamine => 1-Alkenyl-2-acylglycerol. O-1-Alk-1-enyl-2-acyl-sn-glycero-3-phosphoethanolamine + H2O <=> 1-Alkenyl-2-acylglycerol + Ethanolamine phosphate (R07381, EC 3.1.4.3). Catalysed by phospholipase C: Hoch_4899.
- O-1-Alk-1-enyl-2-acyl-sn-glycero-3-phosphoethanolamine => 2-Acyl-1-(1-alkenyl)-sn-glycero-3-phosphate. O-1-Alk-1-enyl-2-acyl-sn-glycero-3-phosphoethanolamine + H2O <=> 2-Acyl-1-(1-alkenyl)-sn-glycero-3-phosphate + Ethanolamine (R07385, EC 3.1.4.4). Catalysed by phospholipase D1/2: Hoch_3786.
- Acylglycerone phosphate => O-Alkylglycerone phosphate. Acylglycerone phosphate + Long-chain alcohol <=> O-Alkylglycerone phosphate + Long-chain acid anion (R04311, EC 2.5.1.26). Catalysed by alkyldihydroxyacetonephosphate synthase: Hoch_3321, Hoch_3322.

The pathway described above: Ether lipid metabolism - Haliangium ochraceum
KEGG pathway hoh00565
Class: Metabolism > Lipid metabolism
